RNA biosynthesis > DNA-dependent RNA polymerase (Pol) complexes > Pol I-V shared regulatory components > subunit 11
Chlamydomonas reinhardtii, MapMan bin assignment (PLAZA 5.0)

Identifier: 15.1.6.9
Parent bin: RNA biosynthesis > DNA-dependent RNA polymerase (Pol) complexes > Pol I-V shared regulatory components

Genes assigned to this bin (2):
- CHLRE_13g565550v5 (uncharacterized protein)
- CHLRE_12g484100v5 (uncharacterized protein)
